Basal transcription factors - Galdieria sulphuraria
KEGG pathway gsl03022
Organism: Galdieria sulphuraria (Eukaryotes > Plants > Red algae > Bangiophyceae)
The steps and any description are KEGG's general ones. This genome's genes are matched to them by orthology.
Class: Genetic Information Processing > Transcription

Genes
- Gasu_50950: transcription initiation factor TFIIA small subunit [K03123]
- Gasu_26550: transcription initiation factor TFIIB [K03124]
- Gasu_55060: transcription initiation factor TFIID TATA-box-binding protein [K03120]
- Gasu_03630: transcription initiation factor TFIID subunit D1 isoform 1 [K03125; EC 2.3.1.48, 2.7.11.1]
- Gasu_17130: transcription initiation factor TFIID subunit D2 [K03128]
- Gasu_06020: transcription initiation factor TFIID, subunit TAF7 [K03132]
- Gasu_56790: transcription initiation factor TFIID subunit D8 [K03134]
- Gasu_16910: transcription initiation factor TFIID subunit D4 [K03130]
- Gasu_19330: transcription initiation factor TFIID subunit D1 [K03126]
- Gasu_39910: transcription initiation factor TFIID subunit D5 [K03131]
- Gasu_37670: transcription initiation factor TFIID subunit D9 isoform 1 [K03135]
- Gasu_05630: transcription initiation factor TFIID subunit D11 isoform 1 [K03127]
- Gasu_31230: transcription initiation factor TFIIE alpha subunit [K03136]
- Gasu_32940: transcription initiation factor TFIIE beta subunit [K03137]
- Gasu_56650: transcription initiation factor IIF beta subunit (TFIIF-beta) family protein [K03139; EC 5.6.2.-]
- Gasu_43640: transcription initiation factor TFIIH subunit H1 isoform 1 [K03141]
- Gasu_15380: transcription initiation factor TFIIH subunit H2 isoform 1 [K03142]
- Gasu_50800: transcription initiation factor TFIIH subunit H3 isoform 1 [K03143]
- Gasu_13450: transcription initiation factor TFIIH subunit H4 [K03144]
- Gasu_19890: DNA excision repair protein ERCC-3 [K10843; EC 5.6.2.4]
- Gasu_31270: DNA excision repair protein ERCC-2 [K10844; EC 5.6.2.3]
- Gasu_49010: DNA excision repair protein ERCC-2 [K10844; EC 5.6.2.3]
- Gasu_48900: TFIIH basal transcription factor complex TTD-A subunit [K10845]
- Gasu_42370: cyclin-dependent serine/threonine protein kinase [K02202; EC 2.7.11.22, 2.7.11.23]
- Gasu_10300: cyclin H [K06634]
